Ribosome 50S subunit in Pedobacter heparinus DSM 2366

Genome GCF_000023825.1 (Bacteroidota); 33 of 33 orthologous groups present.

- RplA, Ribosomal protein L1 (COG0081): PHEP_RS04260 (WP_012781013.1, 232 aa)
- RplB, Ribosomal protein L2 (COG0090): PHEP_RS03035 (WP_012780779.1, 274 aa)
- RplC, Ribosomal protein L3 (COG0087): PHEP_RS03020 (WP_012780776.1, 205 aa)
- RplD, Ribosomal protein L4 (COG0088): PHEP_RS03025 (WP_012780777.1, 209 aa)
- RplE, Ribosomal protein L5 (COG0094): PHEP_RS03080 (WP_012780785.1, 188 aa)
- RplF, Ribosomal protein L6P/L9E (COG0097): PHEP_RS03095 (WP_012780788.1, 185 aa)
- RplI, Ribosomal protein L9 (COG0359): PHEP_RS03705 (WP_012780909.1, 147 aa)
- RplJ, Ribosomal protein L10 (COG0244): PHEP_RS04265 (WP_012781014.1, 173 aa)
- RplK, Ribosomal protein L11 (COG0080): PHEP_RS04255 (WP_008243137.1, 147 aa)
- RplL, Ribosomal protein L7/L12 (COG0222): PHEP_RS04270 (WP_008243131.1, 124 aa)
- RplM, Ribosomal protein L13 (COG0102): PHEP_RS00550 (WP_012780289.1, 147 aa)
- RplN, Ribosomal protein L14 (COG0093): PHEP_RS03070 (WP_008244575.1, 122 aa)
- RplO, Ribosomal protein L15 (COG0200): PHEP_RS03115 (WP_012780791.1, 148 aa)
- RplP, Ribosomal protein L16/L10AE (COG0197): PHEP_RS03055 (WP_008244578.1, 140 aa)
- RplQ, Ribosomal protein L17 (COG0203): PHEP_RS03155 (WP_012780798.1, 183 aa)
- RplR, Ribosomal protein L18 (COG0256): PHEP_RS03100 (WP_012780789.1, 117 aa)
- RplS, Ribosomal protein L19 (COG0335): PHEP_RS00200 (WP_008241658.1, 115 aa)
- RplT, Ribosomal protein L20 (COG0292): PHEP_RS09500 (WP_015807731.1, 114 aa)
- RplU, Ribosomal protein L21 (COG0261): PHEP_RS08125 (WP_008241463.1, 103 aa)
- RplV, Ribosomal protein L22 (COG0091): PHEP_RS03045 (WP_012780780.1, 120 aa)
- RplW, Ribosomal protein L23 (COG0089): PHEP_RS03030 (WP_012780778.1, 96 aa)
- RplX, Ribosomal protein L24 (COG0198): PHEP_RS03075 (WP_175459568.1, 103 aa)
- RplY, Ribosomal protein L25 (general stress protein Ctc) (COG1825): PHEP_RS02925 (WP_012780758.1, 192 aa)
- RpmA, Ribosomal protein L27 (COG0211): PHEP_RS21895 (WP_015807452.1, 143 aa)
- RpmB, Ribosomal protein L28 (COG0227): PHEP_RS17525 (WP_015809321.1, 77 aa)
- RpmC, Ribosomal protein L29 (COG0255): PHEP_RS03060 (WP_012780782.1, 69 aa)
- RpmD, Ribosomal protein L30/L7E (COG1841): PHEP_RS03110 (WP_012780790.1, 59 aa)
- RpmE, Ribosomal protein L31 (COG0254): PHEP_RS07835 (WP_015807394.1, 82 aa)
- RpmF, Ribosomal protein L32 (COG0333): PHEP_RS21960 (WP_015809615.1, 63 aa)
- RpmG, Ribosomal protein L33 (COG0267): PHEP_RS21945 (WP_015809322.1, 60 aa)
- RpmH, Ribosomal protein L34 (COG0230): PHEP_RS21890 (WP_015807371.1, 52 aa)
- RpmI, Ribosomal protein L35 (COG0291): PHEP_RS09495 (WP_015807730.1, 66 aa)
- RpmJ, Ribosomal protein L36 (COG0257): PHEP_RS21865 (WP_008244551.1, 38 aa)
